Methylamine degradation in Nonomuraea dietziae

Class: One-carbon metabolism. Proteins placed by automatic annotation (unreviewed entries).

Other members. Genes: FHR33_003038 (A0A7W5YAM2), FHR33_008133 (A0A7W5YBP6), FHR33_004882 (A0A7W5YPZ3)
